C-type lectin receptor signaling pathway - Serinus canaria (common canary)
KEGG pathway scan04625
Organism: Serinus canaria (common canary) (Eukaryotes > Animals > Birds > Passeriformes)
Genes are placed on KEGG's reference pathway by orthology. The organism may not use every step.
Class: Organismal Systems > Immune system

[Interactions and regulation (reference wiring, genes placed by orthology)]
  LSP1 indirectly activates HRAS group (HRAS, KRAS, NRAS, MRAS, RRAS2) by phosphorylation.
  HRAS group activates RAF1.
  RELB induces expression of IL12B/103823110 [IL12B] and IL1B.
  Calcium cation activates CALML4 group (CALML4, CALM2, CALM1, 103822470 [CALM]).
  CALML4 group activates PPP3CB group (PPP3CB, PPP3CC, PPP3CA, PPP3R1).
  PPP3CB group activates NFATC1/NFATC2/NFATC3 by dephosphorylation.
  RELB binds NFKB2.
  NFATC1/NFATC2/NFATC3 induces expression of IL10, EGR2/EGR3 and PTGS2.
  D-Mannose activates 115484528 [CLEC4L_M].
  115484528 [CLEC4L_M] binds LSP1.
  LSP1 binds ARHGEF12.
  LSP1 indirectly activates SRC.
  ARHGEF12 activates HRAS group and RHOA.
  RHOA indirectly activates PAK1.
  PAK1 activates RAF1 by phosphorylation.
  RAF1 binds KSR1 and PLK3.
  SRC activates RAF1 by phosphorylation.
  CBLB inhibits SYK by ubiquitination.
  SYK activates PLCG2.
  SYK binds PTPN11.
  SYK indirectly activates MAP3K14 by phosphorylation.
  PLCG2 activates D-myo-Inositol 1,4,5-trisphosphate and Diacylglycerol.
  D-myo-Inositol 1,4,5-trisphosphate activates ITPR1/ITPR2/ITPR3.
  MAP3K14 activates CHUK by phosphorylation.
  CHUK activates NFKB2 by phosphorylation.
  SYK activates CARD9.
  CARD9 binds BCL10.
  BCL10 binds MALT1/103816155 [MALT1]/103821978 [MALT1].
  PRKCD activates MAPK1.
  PRKCD activates CARD9 by phosphorylation.
  MAPK1 indirectly activates Hydrogen peroxide/Hydroxyl radical.
  The complex of CARD9 + BCL10 + MALT1/103816155 [MALT1]/103821978 [MALT1] activates CHUK/IKBKB, MAPK11 group (MAPK11, MAPK12, MAPK13, MAPK14), MAPK8/MAPK9/MAPK10 and MAPK1.
  MAPK1 activates JUN by phosphorylation.
  MAPK8/MAPK9/MAPK10 activates JUN by phosphorylation.
  MAPK11 group activates JUN by phosphorylation.
  CHUK/IKBKB phosphorylates NFKBIA.
  NFKBIA dissociates from NFKB1.
  The complex of CARD9 + BCL10 + MALT1/103816155 [MALT1]/103821978 [MALT1] activates CASP8/103814506 [CASP8], CHUK/IKBKB, MAPK11 group, MAPK8/MAPK9/MAPK10 and MAPK1.
  CHUK/IKBKB phosphorylates NFKBIA.
  NFKBIA dissociates from NFKB1.
  JUN induces expression of IL12B/103823110 [IL12B].
  NFKB1 induces expression of IL1B, IL6, IL12B/103823110 [IL12B] and IL10.
  L-Fucose activates 115484528 [CLEC4L_M].
  LSP1 binds IKBKE and CYLD/103826296 [CYLD].
  IKBKE activates STAT1 by phosphorylation.
  IKBKE inhibits CYLD/103826296 [CYLD] by phosphorylation.
  MAPKAPK2 activates LSP1 by phosphorylation.
  NFKB1 induces expression of IL6, IL10 and IL12B/103823110 [IL12B].
  NFKB1 induces expression of IL6 and IL1B.
  STAT1 induces expression of IL17D.
  Mycobacterial trehalose dimycolate activates 103827196 [CLEC4E].
  D-Mannose activates 103827196 [CLEC4E].
  The complex of CARD9 + BCL10 + MALT1/103816155 [MALT1]/103821978 [MALT1] activates CHUK/IKBKB.
  The complex of CARD9 + BCL10 + MALT1/103816155 [MALT1]/103821978 [MALT1] indirectly activates PIK3CA group (PIK3CA, PIK3CD, PIK3CB, PIK3R3, PIK3R2, PIK3R1, 115483908 [PIK3R1_2_3]).
  PIK3CA group indirectly activates AKT3/AKT1.
  AKT3/AKT1 activates MDM2 by phosphorylation.
  CHUK/IKBKB phosphorylates NFKBIA.
  NFKBIA dissociates from NFKB1.
  MDM2 binds IRF1.
  NFKB1 induces expression of IL10.
  NFKB1 represses expression of IL6 and IL12B/103823110 [IL12B].
  The complex of MDM2 + IRF1 represses expression of IL12B/103823110 [IL12B].
  The complex of CARD9 + BCL10 + MALT1/103816155 [MALT1]/103821978 [MALT1] activates CHUK/IKBKB.
  NFKB1 induces expression of IL6, IL12B/103823110 [IL12B] and IL1B.
  NFATC1/NFATC2/NFATC3 induces expression of IL17D.

[Genes]
  PIK3CA (103815304): phosphatidylinositol 4,5-bisphosphate 3-kinase catalytic subunit alpha isoform [K00922; EC 2.7.1.153]
  PIK3CD (103820781): phosphatidylinositol 4,5-bisphosphate 3-kinase catalytic subunit delta isoform isoform X1 [K00922; EC 2.7.1.153]
  PIK3CB (103824201): phosphatidylinositol 4,5-bisphosphate 3-kinase catalytic subunit beta isoform [K00922; EC 2.7.1.153]
  CALML4 (103816252): calmodulin-like protein 4 isoform X1 [K02183]
  CALM2 (103817225): calmodulin-2 [K02183]
  103822470: calmodulin, striated muscle [K02183]
  CALM1 (103826480): calmodulin-1 [K02183]
  NFKB1 (103826026): nuclear factor NF-kappa-B p105 subunit isoform X1 [K02580]
  PIK3R3 (103814989): phosphoinositide-3-kinase regulatory subunit alpha/beta/delta [K02649]
  PIK3R2 (103821918): phosphatidylinositol 3-kinase regulatory subunit beta [K02649]
  PIK3R1 (103823133): phosphatidylinositol 3-kinase regulatory subunit alpha isoform X1 [K02649]
  115483908: phosphoinositide-3-kinase regulatory subunit alpha/beta/delta [K02649]
  HRAS (103824084): GTPase HRas [K02833]
  PPP3CB (103813987): serine/threonine-protein phosphatase 2B catalytic subunit beta isoform isoform X1 [K04348; EC 3.1.3.16]
  PPP3CC (103824434): serine/threonine-protein phosphatase 2B catalytic subunit gamma isoform isoform X1 [K04348; EC 3.1.3.16]
  PPP3CA (103826268): serine/threonine-protein phosphatase 2B catalytic subunit alpha isoform isoform X1 [K04348; EC 3.1.3.16]
  RAF1 (103816934): RAF proto-oncogene serine/threonine-protein kinase isoform X1 [K04366; EC 2.7.11.1]
  MAPK1 (103818074): mitogen-activated protein kinase 1 [K04371; EC 2.7.11.24]
  103814506: caspase-8-like [K04398; EC 3.4.22.61]
  CASP8 (103814507): caspase-8 isoform X1 [K04398; EC 3.4.22.61]
  PAK1 (103827218): serine/threonine-protein kinase PAK 1 [K04409; EC 2.7.11.1]
  MAPK8 (103813947): mitogen-activated protein kinase 8 isoform X1 [K04440; EC 2.7.11.24]
  MAPK9 (103817284): mitogen-activated protein kinase 9 isoform X1 [K04440; EC 2.7.11.24]
  MAPK10 (103826066): mitogen-activated protein kinase 10 isoform X1 [K04440; EC 2.7.11.24]
  MAPK11 (103813488): mitogen-activated protein kinase 11 [K04441; EC 2.7.11.24]
  MAPK12 (103813699): mitogen-activated protein kinase 12 isoform X1 [K04441; EC 2.7.11.24]
  MAPK13 (103823281): mitogen-activated protein kinase 13 isoform X1 [K04441; EC 2.7.11.24]
  MAPK14 (103823282): mitogen-activated protein kinase 14 isoform X1 [K04441; EC 2.7.11.24]
  MAPKAPK2 (103822392): MAP kinase-activated protein kinase 2 [K04443; EC 2.7.11.1]
  NFATC1 (103819427): nuclear factor of activated T-cells, cytoplasmic 1 isoform X1 [K04446]
  JUN (103815057): transcription factor AP-1 [K04448]
  AKT3 (103817751): RAC-gamma serine/threonine-protein kinase [K04456; EC 2.7.11.1]
  AKT1 (103826388): RAC-alpha serine/threonine-protein kinase [K04456; EC 2.7.11.1]
  MAP3K14 (103821648): mitogen-activated protein kinase kinase kinase 14 isoform X1 [K04466; EC 2.7.11.25]
  CHUK (103814234): inhibitor of nuclear factor kappa-B kinase subunit alpha isoform X2 [K04467; EC 2.7.11.10]
  NFKB2 (103814195): nuclear factor NF-kappa-B p100 subunit [K04469]
  RHOA (103816985): transforming protein RhoA [K04513]
  IL1B (103822662): interleukin-1 beta isoform X2 [K04519]
  NFKBIA (103826549): NF-kappa-B inhibitor alpha [K04734]
  ITPR1 (103823703): LOW QUALITY PROTEIN: inositol 1,4,5-trisphosphate receptor type 1 [K04958]
  ITPR2 (103819592): inositol 1,4,5-trisphosphate receptor type 2 isoform X1 [K04959]
  ITPR3 (103823305): inositol 1,4,5-trisphosphate receptor type 3 isoform X1 [K04960]
  IL6 (103813132): interleukin-6 [K05405]
  IL12B (103817383): interleukin-12 subunit beta [K05425]
  103823110: interleukin 12B [K05425]
  IL10 (103822394): interleukin-10 [K05443]
  IL17D (103827311): interleukin-17D [K05492]
  SRC (103818614): proto-oncogene tyrosine-protein kinase Src isoform X1 [K05704; EC 2.7.10.2]
  SYK (103821247): spleen tyrosine kinase [K05855; EC 2.7.10.2]
  PLCG2 (103816730): 1-phosphatidylinositol 4,5-bisphosphate phosphodiesterase gamma-2 [K05859; EC 3.1.4.11]
  PRKCD (103816971): protein kinase C delta type isoform X1 [K06068; EC 2.7.11.13]
  PPP3R1 (103821361): calcineurin subunit B type 1 isoform X1 [K06268]
  115484528: hepatic lectin-like [K06563]
  MDM2 (103813452): E3 ubiquitin-protein ligase Mdm2 [K06643; EC 2.3.2.27]
  IKBKB (103822735): inhibitor of nuclear factor kappa-B kinase subunit beta [K07209; EC 2.7.11.10]
  IKBKE (103822391): inhibitor of nuclear factor kappa-B kinase subunit epsilon isoform X3 [K07211; EC 2.7.11.10]
  PTPN11 (103818137): tyrosine-protein phosphatase non-receptor type 11 [K07293; EC 3.1.3.48]
  BCL10 (103814913): B-cell CLL/lymphoma 10 [K07368]
  103816155: mucosa-associated lymphoid tissue lymphoma translocation protein 1 homolog isoform X1 [K07369; EC 3.4.22.-]
  103821978: mucosa-associated lymphoid tissue lymphoma translocation protein 1-like isoform X4 [K07369; EC 3.4.22.-]
  MALT1 (103824391): mucosa-associated lymphoid tissue lymphoma translocation protein 1 [K07369; EC 3.4.22.-]
  ARHGEF12 (103823048): rho guanine nucleotide exchange factor 12 isoform X4 [K07532]
  KRAS (103819595): GTPase KRas [K07827]
  NRAS (103822405): GTPase NRas [K07828]
  RRAS2 (103827032): ras-related protein R-Ras2 [K07830]
  MRAS (103814330): ras-related protein M-Ras [K07831]
  CYLD (103816624): ubiquitin carboxyl-terminal hydrolase CYLD isoform X1 [K08601; EC 3.4.19.12]
  103826296: ubiquitin carboxyl-terminal hydrolase CYLD-like isoform X2 [K08601; EC 3.4.19.12]
  PLK3 (103815166): serine/threonine-protein kinase PLK3 [K08862; EC 2.7.11.21]
  RELB (115484983): LOW QUALITY PROTEIN: transcription factor RelB [K09253]
  IRF1 (103817243): interferon regulatory factor 1 [K09444]
  103827196: C-type lectin domain family 4 member E [K10059]
  STAT1 (103814539): signal transducer and activator of transcription 1-alpha/beta [K11220]
  PTGS2 (103814802): prostaglandin G/H synthase 2 [K11987; EC 1.14.99.1]
  EGR2 (115485533): early growth response protein 2 [K12496]
  EGR3 (103824426): early growth response protein 3 [K12497]
  CARD9 (103819122): caspase recruitment domain-containing protein 9 isoform X1 [K12794]
  LSP1 (103826750): lymphocyte-specific protein 1 [K14957]
  KSR1 (103820350): kinase suppressor of Ras 1 [K14958]
  NFATC2 (103818892): nuclear factor of activated T-cells, cytoplasmic 2 isoform X3 [K17332]
  NFATC3 (103816639): nuclear factor of activated T-cells, cytoplasmic 3 isoform X1 [K17333]
  CBLB (103820721): E3 ubiquitin-protein ligase CBL-B [K22517; EC 2.3.2.27]
